# Biosynthesis of enediyne antibiotics - Cellulosimicrobium cellulans
KEGG pathway cceu01059
Organism: Cellulosimicrobium cellulans (Prokaryotes > Bacteria > Actinomycetota > Cellulosimicrobium)
The steps and any description are KEGG's general ones. This genome's genes are matched to them by orthology.
Class: Metabolism > Metabolism of terpenoids and polyketides

[Genes]
  CBR64_06680: epoxide hydrolase [K21159]
  CBR64_07785: epoxide hydrolase [K21159]
  CBR64_07550: hypothetical protein [K21159]
